Organism: Candidatus Nitrosotalea okcheonensis. Proteins placed by automatic annotation (unreviewed entries).

Sub-pathway: sulfite from sulfate
Step 1 of 3: sulfate adenylyltransferase (EC 2.7.7.4). Genes: sat (NCS_11948, A0A2H1FH89)
  sulfate + ATP + H(+) = adenosine 5'-phosphosulfate + diphosphate [RHEA:18133]

Pathway: hydrogen sulfide biosynthesis (sulfur metabolism) in Candidatus Nitrosotalea okcheonensis.
